One subsystem of AGORA2 Burkholderiales bacterium 1 1 47, a genome-scale metabolic model of Burkholderiales bacterium 1 1 47, version 2.01: 17 reactions and 14 genes.

- Acetate + ATP + Coenzyme A -> Acetyl-CoA + AMP + Diphosphate in the cytosol. Acetyl Coenzyme A Synthetase (EC 6.2.1.1), no gene assigned. Rhea 23179; KEGG R00235; MetaNetX MNXR95413.
- S-Acetyldihydrolipoamide + Coenzyme A <-> Acetyl-CoA + dihydrolipoamide in the cytosol. pyruvate dehydrogenase (dihydrolipoamide) reversible (EC 2.3.1.12), no gene assigned. MetaNetX MNXR55828.
- dihydrolipoamide + Nicotinamide adenine dinucleotide -> proton + lipoamide + Nicotinamide adenine dinucleotide - reduced in the cytosol. pyruvate dehydrogenase (dihydrolipoamide dehydrogenase) (EC 1.8.1.4), encoded by 469610.4.peg.558. MetaNetX MNXR55548.
- Ethanol + Nicotinamide adenine dinucleotide <-> Acetaldehyde + proton + Nicotinamide adenine dinucleotide - reduced in the cytosol. alcohol dehydrogenase (ethanol) (EC 1.1.1.1, 1.1.1.71), encoded by 469610.4.peg.943. Rhea 25293; KEGG R00754; MetaNetX MNXR95725.
- D-Glycerate 2-phosphate <-> Water + Phosphoenolpyruvate in the cytosol. Enolase (EC 4.2.1.11), encoded by 469610.4.1729_3.peg. Rhea 10167; KEGG R00658; MetaNetX MNXR97932.
- D-Fructose 1,6-bisphosphate <-> Dihydroxyacetone phosphate + Glyceraldehyde 3-phosphate in the cytosol. Fructose-Bisphosphate Aldolase (EC 4.1.2.13), encoded by 469610.4.1259_5.peg. Rhea 14732; KEGG R01068; MetaNetX MNXR99459.
- Dihydroxyacetone phosphate <-> Glyceraldehyde 3-phosphate in the cytosol. Triose-Phosphate Isomerase (EC 5.3.1.1), encoded by 469610.4.722_45.peg. KEGG R01015; MetaNetX MNXR104918.
- Glyceraldehyde 3-phosphate + Nicotinamide adenine dinucleotide + hydrogenphosphate <-> 3-Phospho-D-glyceroyl phosphate + proton + Nicotinamide adenine dinucleotide - reduced in the cytosol. Glyceraldehyde-3-Phosphate Dehydrogenase (EC 1.2.1.12, 1.2.1.59), encoded by 469610.4.1208_11.peg. Rhea 10303; KEGG R01061; MetaNetX MNXR100040.
- 3-Phospho-D-glycerate + ATP <-> 3-Phospho-D-glyceroyl phosphate + ADP in the cytosol. Phosphoglycerate Kinase (EC 2.7.2.3), encoded by 469610.4.1209_30.peg. Rhea 14804; KEGG R01512; MetaNetX MNXR102538.
- D-Fructose 1,6-bisphosphate + Water -> D-Fructose 6-phosphate + hydrogenphosphate in the cytosol. Fructose-Bisphosphatase (EC 3.1.3.11), encoded by 469610.4.1181_8.peg. MetaNetX MNXR99465.
- beta-D-glucose 6-phosphate <-> D-Fructose 6-phosphate in the cytosol. beta-D-Glucose 6-phosphate ketol-isomerase (EC 5.3.1.9), encoded by 469610.4.peg.1386. MetaNetX MNXR82946.
- D-Glucose 6-phosphate <-> D-Fructose 6-phosphate in the cytosol. Glucose-6-Phosphate Isomerase (EC 5.3.1.9), encoded by 469610.4.1386_27.peg. MetaNetX MNXR102535.
- L-lactate + Nicotinamide adenine dinucleotide <-> proton + Nicotinamide adenine dinucleotide - reduced + Pyruvate in the cytosol. L-Lactate Dehydrogenase (EC 1.1.1.27), encoded by 469610.4.peg.1322. Rhea 23447; KEGG R00703; MetaNetX MNXR101040.
- ATP + Water + Pyruvate -> AMP + 2 proton + Phosphoenolpyruvate + hydrogenphosphate in the cytosol. phosphoenolpyruvate synthase (EC 2.7.9.2), encoded by 469610.4.peg.1995. MetaNetX MNXR4414.
- D-Glycerate 2-phosphate <-> 3-Phospho-D-glycerate in the cytosol. Phosphoglycerate Mutase (EC 5.4.2.1, 5.4.2.11, 5.4.2.12), encoded by 469610.4.1007_33.peg or 469610.4.181_33.peg. Rhea 15904; KEGG R01518; MetaNetX MNXR102547.
- D-Glucose 1-phosphate <-> D-Glucose 6-phosphate in the cytosol. Phosphoglucomutase (EC 5.4.2.2, 5.4.2.5, 5.4.2.8), no gene assigned. KEGG R08639; MetaNetX MNXR102548.
- D-Glucose 6-phosphate <-> beta-D-glucose 6-phosphate in the cytosol. alpha-D-Glucose 6-phosphate ketol-isomerase (EC 5.3.1.9), encoded by 469610.4.peg.1386. MetaNetX MNXR69084.

Genes: 469610.4.peg.943, 469610.4.1729_3.peg, 469610.4.1259_5.peg, 469610.4.1181_8.peg, 469610.4.peg.1386, 469610.4.1208_11.peg, 469610.4.peg.1322, 469610.4.peg.558, 469610.4.1386_27.peg, 469610.4.1209_30.peg, 469610.4.1007_33.peg, 469610.4.181_33.peg, 469610.4.peg.1995, 469610.4.722_45.peg

Subsystem: Glycolysis/gluconeogenesis